Organism: Selaginella moellendorffii
Source: MapMan bin assignment (PLAZA 5.0)

Genes assigned to this bin (1):
- SMO174G0059

MapMan bin: External stimuli response > light > red/far red light > substrate adaptor of phytochrome signalling SCF ubiquitin ligase (AFR)
Identifier: 26.1.1.5
Parent bin: External stimuli response > light > red/far red light
